One subsystem of Gut microbiome atlas model msp_1302, a genome-scale metabolic model of unclassified Clostridiales 5 (metagenomic species pangenome msp_1302): 5 reactions.
The model file names no subsystems; reactions are grouped by the subsystem or pathway that their identifiers have in BiGG, VMH, KEGG or MetaCyc, so a group may be only a fragment of its pathway.

reaction | equation | compartment | EC | gene rule | PMID
N-Formylanthranilate amidohydrolase | H2O + Formylanthranilate <-> Formate + H+ + Anthranilate | cytosol | 3.5.1.9 | - | -
N-Formyl-L-kynurenine amidohydrolase | H2O + N-Formylkynurenine <-> Formate + H+ + L-Kynurenine | cytosol | 3.5.1.9 | - | -
Aryl-formylamine amidohydrolase | H2O + 5-Hydroxy-N-formylkynurenine <-> Formate + H+ + 5-Hydroxykynurenine | cytosol | 3.5.1.9 | - | -
2-Oxoadipate:lipoamde 2-oxidoreductase(decarboxylating and | NAD + CoA + 2-Oxoadipate -> NADH + CO2 + Glutaryl-CoA | cytosol | 1.2.4.2, 1.8.1.4, 2.3.1.61 | - | -
Indole-3-acetamide amidohydrolase | H2O + Indole-3-acetamide -> NH3 + Indoleacetate | cytosol | 3.5.1.4 | - | -

Subsystem: Tryptophan metabolism